# RNA biosynthesis > RNA polymerase III-dependent transcription > TFIIIc transcription factor complex > component TFC4/Tau131

Organism: Allium sativum
Source: MapMan bin assignment (PLAZA 5.0)

Genes assigned to this bin (3):
- Asa5G05899
- Asa0G01332
- Asa1G00053

Identifier: 15.4.4.4
Parent bin: RNA biosynthesis > RNA polymerase III-dependent transcription > TFIIIc transcription factor complex
